EMBL GEMs Prevotella scopos JCM 17725 W2052: Pentose phosphate pathway
Organism: Prevotella scopos JCM 17725 W2052
10 reactions and 6 genes.
The model file names no subsystems; reactions are grouped by the subsystem or pathway that their identifiers have in BiGG, VMH, KEGG or MetaCyc, so a group may be only a fragment of its pathway.

reaction | equation | compartment | EC | gene rule | PMID
G6PI: Glucose 6 phosphate isomerase | D-Glucose 6-phosphate <-> Beta D glucose 6 phosphate | cytosol | 5.3.1.9 | WP_025839177.1 | -
G6PBDH: Beta-D-Glucose-6-phosphate NADP+ 1-oxoreductase | NADP+ + Beta D glucose 6 phosphate -> 6-phospho-D-glucono-1,5-lactone + H+ + NADPH | cytosol | 1.1.1.49 | - | -
PGL: 6-phosphogluconolactonase | 6-phospho-D-glucono-1,5-lactone + H2O -> 6-Phospho-D-gluconate + H+ | cytosol | 3.1.1.31 | WP_025837096.1 | -
GND: Phosphogluconate dehydrogenase | 6-Phospho-D-gluconate + NADP+ -> CO2 + NADPH + D-Ribulose 5-phosphate | cytosol | 1.1.1.44 | - | -
RPE: Ribulose 5-phosphate 3-epimerase | D-Ribulose 5-phosphate <-> D-Xylulose 5-phosphate | cytosol | 5.1.3.1 | WP_025838127.1 | -
TKT1: Transketolase | Alpha-D-Ribose 5-phosphate + D-Xylulose 5-phosphate <-> Glyceraldehyde 3-phosphate + Sedoheptulose 7-phosphate | cytosol | 2.2.1.1 | WP_025837647.1 | -
TKT2: Transketolase | D-Erythrose 4-phosphate + D-Xylulose 5-phosphate <-> D-Fructose 6-phosphate + Glyceraldehyde 3-phosphate | cytosol | 2.2.1.1 | WP_025837647.1 | -
PFK_3: Phosphofructokinase (s7p) | ATP + Sedoheptulose 7-phosphate -> ADP + H+ + Sedoheptulose 1,7-bisphosphate | cytosol | 2.7.1.11 | WP_065367945.1 | -
FBA3: Sedoheptulose 1,7-bisphosphate D-glyceraldehyde-3-phosphate-lyase | Sedoheptulose 1,7-bisphosphate <-> Dihydroxyacetone phosphate + D-Erythrose 4-phosphate | cytosol | 4.1.2.13 | - | -
RPI: Ribose-5-phosphate isomerase | Alpha-D-Ribose 5-phosphate <-> D-Ribulose 5-phosphate | cytosol | 5.3.1.6 | WP_025837645.1 | -